D-glycero-D-manno-heptose 7-phosphate biosynthesis in Acidithiobacillus ferrooxidans

Class: Carbohydrate biosynthesis. Proteins placed by automatic annotation (unreviewed entries).

Sub-pathway: D-glycero-alpha-D-manno-heptose 7-phosphate and D-glycero-beta-D-manno-heptose 7-phosphate from sedoheptulose 7-phosphate
Step 1 of 1: D-sedoheptulose-7-phosphate isomerase (EC 5.3.1.28). Genes: gmhA (A4H96_09715, A0A179BFZ5), rfaE2 (DN052_07495, A0A2W1K8V7)
  2 D-sedoheptulose 7-phosphate = D-glycero-alpha-D-manno-heptose 7-phosphate + D-glycero-beta-D-manno-heptose 7-phosphate [RHEA:27489]
